Pathway: Nonribosomal peptide structures - Vagococcus fluvialis
KEGG pathway vfv01054
Organism: Vagococcus fluvialis (Prokaryotes > Bacteria > Bacilli > Vagococcus)
The steps and any description are KEGG's general ones. This genome's genes are matched to them by orthology.
Class: Metabolism > Metabolism of terpenoids and polyketides

Genes
- K5K99_06815: amino acid racemase [K01779; EC 5.1.1.13]

Compounds on the reference map, across all species
L-Serine; Viomycin; Bleomycin B2; Microcystin LR; Gramicidin S; Pristinamycin IA; Mycosubtilin; Tyrocidine; Fengycin; Surfactin; Lichenysin D; Iturin A; Bacillomycin D; Syringomycin; Bacitracin A; Aminomalonyl-[acp]; Colibactin
